Valine, leucine, and isoleucine metabolism in Clostridium chromiireducens DSM 23318
Subsystem of EMBL GEMs Clostridium chromiireducens DSM 23318, a genome-scale metabolic model of Clostridium chromiireducens DSM 23318. It holds 15 reactions and 20 genes.
The model file names no subsystems; reactions are grouped by the subsystem or pathway that their identifiers have in BiGG, VMH, KEGG or MetaCyc, so a group may be only a fragment of its pathway.

1. Acetolactate synthase, EC 2.2.1.6
   H+ + 2 Pyruvate → (S)-2-Acetolactate + CO2  (cytosol)
   Genes: WP_079437694.1 or WP_079439262.1 or (WP_079437689.1 and WP_079437694.1) or (WP_079437689.1 and WP_079440185.1) or (WP_079437689.1 and WP_079440307.1) or (WP_079442323.1 and WP_079442326.1)

2. Ketol-acid reductoisomerase (2,3-dihydroxy-3-methylbutanoate), EC 1.1.1.86
   (R)-2,3-Dihydroxy-3-methylbutanoate + NADP+ ⇌ (S)-2-Acetolactate + H+ + NADPH  (cytosol)
   Genes: WP_079437695.1

3. Dihydroxy-acid dehydratase (2,3-dihydroxy-3-methylbutanoate), EC 4.2.1.9
   (R)-2,3-Dihydroxy-3-methylbutanoate → 3-Methyl-2-oxobutanoate + H2O  (cytosol)
   Genes: WP_079438668.1 or WP_079441212.1

4. 2-isopropylmalate synthase, EC 2.3.3.13
   3-Methyl-2-oxobutanoate + Acetyl-CoA + H2O → 3-Carboxy-3-hydroxy-4-methylpentanoate + CoA + H+  (cytosol)
   Genes: WP_079437690.1 or WP_079439649.1 or WP_079441754.1 or WP_079442407.1

5. 2-isopropylmalate hydratase, EC 4.2.1.33
   2-Isopropylmaleate + H2O ⇌ 3-Carboxy-3-hydroxy-4-methylpentanoate  (cytosol)
   Genes: WP_079437691.1 and WP_079437692.1

6. Valine transaminase, EC 2.6.1.6
   2-Oxoglutarate + L-Valine ⇌ 3-Methyl-2-oxobutanoate + L-Glutamate  (cytosol)
   Genes: WP_079438483.1 or WP_079438777.1

7. Isoleucine transaminase, EC 2.6.1.42
   2-Oxoglutarate + L-Isoleucine ⇌ (S)-3-Methyl-2-oxopentanoate + L-Glutamate  (cytosol)
   Genes: WP_079438483.1 or WP_079438777.1

8. Leucine transaminase, EC 2.6.1.67
   2-Oxoglutarate + L-Leucine ⇌ 4-Methyl-2-oxopentanoate + L-Glutamate  (cytosol)
   Genes: WP_079438483.1 or WP_079438777.1

9. 3-isopropylmalate dehydrogenase, EC 1.1.1.85
   3-Carboxy-2-hydroxy-4-methylpentanoate + NAD+ → 3-Carboxy-4-methyl-2-oxopentanoate + H+ + NADH  (cytosol)
   Genes: WP_079437693.1

10. 2-Oxo-4-methyl-3-carboxypentanoate decarboxylation, EC 1.1.1.85
   3-Carboxy-4-methyl-2-oxopentanoate + H+ → 4-Methyl-2-oxopentanoate + CO2  (cytosol)
   Genes: none (spontaneous)

11. 3-isopropylmalate dehydratase, EC 4.2.1.33
   3-Carboxy-2-hydroxy-4-methylpentanoate ⇌ 2-Isopropylmaleate + H2O  (cytosol)
   Genes: WP_079437691.1 and WP_079437692.1

12. L-threonine deaminase, EC 4.3.1.19
   L-Threonine → 2-Oxobutanoate + Ammonium  (cytosol)
   Genes: WP_079440094.1

13. 2-aceto-2-hydroxybutanoate synthase, EC 2.2.1.6
   2-Oxobutanoate + H+ + Pyruvate → (S)-2-Aceto-2-hydroxybutanoate + CO2  (cytosol)
   Genes: (WP_079437689.1 and WP_079437694.1) or (WP_079437689.1 and WP_079439262.1) or (WP_079437689.1 and WP_079440185.1) or (WP_079437689.1 and WP_079440307.1) or (WP_079442323.1 and WP_079442326.1)

14. Ketol-acid reductoisomerase (2-Acetolactate), EC 1.1.1.86
   (S)-2-Aceto-2-hydroxybutanoate + H+ + NADPH ⇌ (R)-2,3-Dihydroxy-3-methylpentanoate + NADP+  (cytosol)
   Genes: WP_079437695.1

15. Dihydroxy-acid dehydratase (2,3-dihydroxy-3-methylpentanoate), EC 4.2.1.9
   (R)-2,3-Dihydroxy-3-methylpentanoate → (S)-3-Methyl-2-oxopentanoate + H2O  (cytosol)
   Genes: WP_079438668.1 or WP_079441212.1

Genes: WP_079437689.1, WP_079437694.1, WP_079439262.1, WP_079440185.1, WP_079440307.1, WP_079442323.1, WP_079442326.1, WP_079438668.1, WP_079441212.1, WP_079438483.1, WP_079438777.1, WP_079437693.1, WP_079437691.1, WP_079437692.1, WP_079437690.1, WP_079439649.1, WP_079441754.1, WP_079442407.1, WP_079437695.1, WP_079440094.1